VPS72
Organism: Homo sapiens
Evidence: text mining, prediction, high-throughput screens or automatic expansion of pathway diagrams; not curated as such by hand
Identifier: Q15906
Protein name: Vacuolar protein sorting-associated protein 72 homolog

Text-mined or predicted regulation:
1. CSNK1E (Casein kinase I isoform epsilon) acts on VPS72 [NetworKIN; PMID 17570479]
2. PRKDC (DNA-dependent protein kinase catalytic subunit) acts on VPS72 [NetworKIN; PMID 17570479]
3. Signalling regulators without a cited paper, each acts on VPS72: CAMK4 [PhosphoNetworks]
4. TP53 (Cellular tumor antigen p53) regulates transcription of VPS72 [PAZAR, DoRothEA confidence D; PMID 21394211]
5. Transcription factors without a cited paper, each regulates transcription of VPS72: CEBPA, EGR1, ETS1, FOXA1, FOXP1, GATA3, STAT1, TFAP2C [PAZAR, DoRothEA confidence D]; CTCF [ARACNe-GTEx, PAZAR, DoRothEA confidence D]; CUX1, ELK4 [ReMap, DoRothEA confidence D]; SRF [ENCODE-proximal]
6. Phosphorylation at Ser59 by CSNK1E [KEA; PMID 17570479]
7. Phosphorylation at Ser71 by CSNK1E [KEA; PMID 17570479]
8. Phosphorylation at Thr86 by PRKCB [KEA; PMID 17570479]
9. Phosphorylation at Ser127 by CAMK4 [PhosphoNetworks]
10. Phosphorylation at Thr168 by ATM [KEA; PMID 17570479]; PRKDC [KEA; PMID 17570479]